# Capn10
Organism: Mus musculus (translated from human by orthology)
Identifier: Q9ESK3
Protein name: Calpain-10

Regulation collected from pathway and interaction resources:
1. Runx3 induces transcription of Capn10 [SIGNOR, TRRUST, DoRothEA confidence D; PMID 17956589]